A KEGG organism pathway
Organism: Macrococcus armenti (Prokaryotes > Bacteria > Bacilli > Macrococcus)
The steps and any description are KEGG's general ones. This genome's genes are matched to them by orthology.

[Reaction sequence 1 (genes listed for only part of it)]
(1) CO2 + D-Ribulose 1,5-bisphosphate => 3-Phospho-D-glycerate. Reaction R00024. No gene is listed for this step.
(2) 3-Phospho-D-glycerate => 3-Phospho-D-glyceroyl phosphate. ATP + 3-Phospho-D-glycerate <=> ADP + 3-Phospho-D-glyceroyl phosphate (R01512, EC 2.7.2.3). Catalysed by phosphoglycerate kinase: LAU42_03060.
(3) 3-Phospho-D-glyceroyl phosphate => D-Glyceraldehyde 3-phosphate. D-Glyceraldehyde 3-phosphate + Orthophosphate + NAD+ <=> 3-Phospho-D-glyceroyl phosphate + NADH + H+ (R01061, EC 1.2.1.12, 1.2.1.59). Catalysed by glyceraldehyde 3-phosphate dehydrogenase (phosphorylating): gap (LAU42_03055); glyceraldehyde-3-phosphate dehydrogenase (NAD(P)+) (phosphorylating): LAU42_07590. Alternatively: D-Glyceraldehyde 3-phosphate + Orthophosphate + NADP+ <=> 3-Phospho-D-glyceroyl phosphate + NADPH + H+ (R01063, EC 1.2.1.59). Catalysed by glyceraldehyde-3-phosphate dehydrogenase (NAD(P)+) (phosphorylating): LAU42_07590.
(4) D-Glyceraldehyde 3-phosphate <=> Glycerone phosphate (R01015, EC 5.3.1.1). Catalysed by triosephosphate isomerase (TIM): tpiA (LAU42_03065).
(5) D-Glyceraldehyde 3-phosphate + Glycerone phosphate => D-Fructose 1,6-bisphosphate. D-Fructose 1,6-bisphosphate <=> Glycerone phosphate + D-Glyceraldehyde 3-phosphate (R01068, EC 4.1.2.13). Catalysed by fructose-bisphosphate aldolase, class II: LAU42_10610.
(6) D-Fructose 1,6-bisphosphate => D-Fructose 6-phosphate. D-Fructose 1,6-bisphosphate + H2O <=> D-Fructose 6-phosphate + Orthophosphate (R00762, EC 3.1.3.11). Catalysed by fructose-1,6-bisphosphatase II: glpX (LAU42_10595).
(7) D-Fructose 6-phosphate + D-Glyceraldehyde 3-phosphate <=> D-Erythrose 4-phosphate + D-Xylulose 5-phosphate (R01067, EC 2.2.1.1). Catalysed by transketolase: tkt (LAU42_05365).
(8) D-Erythrose 4-phosphate + Glycerone phosphate => Sedoheptulose 1,7-bisphosphate. Sedoheptulose 1,7-bisphosphate <=> Glycerone phosphate + D-Erythrose 4-phosphate (R01829, EC 4.1.2.13). Catalysed by fructose-bisphosphate aldolase, class II: LAU42_10610.
(9) From the product of step 7: D-Erythrose 4-phosphate + D-Fructose 6-phosphate => Sedoheptulose 7-phosphate + D-Glyceraldehyde 3-phosphate. Sedoheptulose 7-phosphate + D-Glyceraldehyde 3-phosphate <=> D-Erythrose 4-phosphate + D-Fructose 6-phosphate (R08575, EC 2.2.1.2). Catalysed by transaldolase: LAU42_08400.
(10) From the product of step 8: Sedoheptulose 1,7-bisphosphate => Sedoheptulose 7-phosphate. Reaction R01845. No gene is listed for this step.
(11) Sedoheptulose 7-phosphate + D-Glyceraldehyde 3-phosphate <=> D-Ribose 5-phosphate + D-Xylulose 5-phosphate (R01641, EC 2.2.1.1). Catalysed by transketolase: tkt.
(12) D-Ribose 5-phosphate <=> D-Ribulose 5-phosphate (R01056, EC 5.3.1.6). Catalysed by ribose 5-phosphate isomerase B: rpiB (LAU42_10555).
(13) From the product of step 11: D-Xylulose 5-phosphate => D-Ribulose 5-phosphate. D-Ribulose 5-phosphate <=> D-Xylulose 5-phosphate (R01529, EC 5.1.3.1). Catalysed by ribulose-phosphate 3-epimerase: rpe (LAU42_04665).
(14) D-Ribulose 5-phosphate => D-Ribulose 1,5-bisphosphate. Reaction R01523. No gene is listed for this step.

[Further reactions]
- Oxaloacetate => (S)-Malate. (S)-Malate + NAD+ <=> Oxaloacetate + NADH + H+ (R00342, EC 1.1.1.37). Catalysed by malate dehydrogenase: mdh (LAU42_07620).
- Pyruvate => Phosphoenolpyruvate. ATP + Pyruvate + Orthophosphate <=> AMP + Phosphoenolpyruvate + Diphosphate (R00206, EC 2.7.9.1). Catalysed by pyruvate, orthophosphate dikinase: ppdK (LAU42_01720).
- Oxaloacetate => Phosphoenolpyruvate. ATP + Oxaloacetate <=> ADP + Phosphoenolpyruvate + CO2 (R00341, EC 4.1.1.49). Catalysed by phosphoenolpyruvate carboxykinase (ATP): pckA (LAU42_08440).

Name of this pathway: Carbon fixation in photosynthetic organisms - Macrococcus armenti
KEGG pathway mary00710
Class: Metabolism > Energy metabolism
